Regulon: LOC104110706 targets
Species: Nicotiana tomentosiformis
Database: PlantRegMap

Genes with the motif in their promoter (1258):
LOC104084451, LOC104084453, LOC104084511, LOC104084542, LOC104084568, LOC104084616, LOC104084626, LOC104084699, LOC104084707, LOC104084784, LOC104084788, LOC104084791, LOC104084802, LOC104084806, LOC104084815, LOC104084818, LOC104084819, LOC104084820, LOC104084832, LOC104084849, LOC104084853, LOC104084855, LOC104084863, LOC104084962, LOC104085043,
LOC104085045, LOC104085129, LOC104085145, LOC104085180, LOC104085190, LOC104085198, LOC104085294, LOC104085301, LOC104085311, LOC104085320, LOC104085395, LOC104085404, LOC104085442, LOC104085461, LOC104085485, LOC104085518, LOC104085569, LOC104085574, LOC104085581, LOC104085594, LOC104085643, LOC104085652, LOC104085672, LOC104085703, LOC104085730,
LOC104085742, LOC104085766, LOC104085794, LOC104085800, LOC104085835, LOC104085886, LOC104085895, LOC104085953, LOC104085954, LOC104085966, LOC104086115, LOC104086142, LOC104086146, LOC104086195, LOC104086212, LOC104086232, LOC104086312, LOC104086313, LOC104086348, LOC104086349, LOC104086373, LOC104086391, LOC104086392, LOC104086442, LOC104086449,
LOC104086465, LOC104086515, LOC104086557, LOC104086589, LOC104086596, LOC104086604, LOC104086625, LOC104086662, LOC104086678, LOC104086679, LOC104086699, LOC104086700, LOC104086703, LOC104086838, LOC104086983, LOC104086993, LOC104087025, LOC104087043, LOC104087045, LOC104087117, LOC104087124, LOC104087132, LOC104087155, LOC104087241, LOC104087275,
LOC104087283, LOC104087284, LOC104087334, LOC104087336, LOC104087340, LOC104087343, LOC104087385, LOC104087461, LOC104087464, LOC104087480, LOC104087600, LOC104087611, LOC104087618, LOC104087681, LOC104087715, LOC104087809, LOC104087825, LOC104087827, LOC104087872, LOC104087898, LOC104087924, LOC104087927, LOC104087955, LOC104088111, LOC104088134,
LOC104088152, LOC104088182, LOC104088188, LOC104088198, LOC104088265, LOC104088315, LOC104088389, LOC104088395, LOC104088404, LOC104088429, LOC104088449, LOC104088456, LOC104088505, LOC104088518, LOC104088539, LOC104088545, LOC104088550, LOC104088599, LOC104088633, LOC104088638, LOC104088683, LOC104088710, LOC104088723, LOC104088735, LOC104088786,
LOC104088924, LOC104088963, LOC104089021, LOC104089028, LOC104089030, LOC104089036, LOC104089056, LOC104089072, LOC104089097, LOC104089117, LOC104089164, LOC104089185, LOC104089207, LOC104089208, LOC104089214, LOC104089317, LOC104089337, LOC104089381, LOC104089409, LOC104089426, LOC104089429, LOC104089468, LOC104089501, LOC104089504, LOC104089571,
LOC104089578, LOC104089610, LOC104089644, LOC104089650, LOC104089654, LOC104089746, LOC104089759, LOC104089788, LOC104089812, LOC104089868, LOC104089899, LOC104089931, LOC104089940, LOC104089999, LOC104090043, LOC104090047, LOC104090078, LOC104090083, LOC104090096, LOC104090111, LOC104090133, LOC104090194, LOC104090292, LOC104090296, LOC104090314,
LOC104090320, LOC104090347, LOC104090433, LOC104090496, LOC104090514, LOC104090525, LOC104090555, LOC104090610, LOC104090630, LOC104090727, LOC104090756, LOC104090759, LOC104090771, LOC104090816, LOC104090827, LOC104090880, LOC104090900, LOC104090904, LOC104090914, LOC104090947, LOC104090955, LOC104090964, LOC104090983, LOC104090989, LOC104090993,
LOC104091010, LOC104091089, LOC104091091, LOC104091189, LOC104091201, LOC104091249, LOC104091253, LOC104091297, LOC104091308, LOC104091347, LOC104091362, LOC104091392, LOC104091491, LOC104091506, LOC104091552, LOC104091589, LOC104091610, LOC104091620, LOC104091651, LOC104091653, LOC104091676, LOC104091679, LOC104091739, LOC104091767, LOC104091768,
LOC104091800, LOC104091804, LOC104091811, LOC104091872, LOC104091877, LOC104091879, LOC104091933, LOC104091954, LOC104091978, LOC104091982, LOC104092021, LOC104092042, LOC104092072, LOC104092127, LOC104092142, LOC104092190, LOC104092196, LOC104092292, LOC104092304, LOC104092320, LOC104092394, LOC104092417, LOC104092462, LOC104092548, LOC104092570,
LOC104092571, LOC104092635, LOC104092657, LOC104092699, LOC104092725, LOC104092865, LOC104092904, LOC104092910, LOC104092913, LOC104092924, LOC104092953, LOC104093006, LOC104093097, LOC104093102, LOC104093111, LOC104093207, LOC104093219, LOC104093225, LOC104093276, LOC104093309, LOC104093384, LOC104093397, LOC104093418, LOC104093673, LOC104093701,
LOC104093727, LOC104093744, LOC104093756, LOC104093768, LOC104093808, LOC104093834, LOC104093865, LOC104093867, LOC104093889, LOC104093925, LOC104093943, LOC104093994, LOC104093997, LOC104094065, LOC104094075, LOC104094097, LOC104094103, LOC104094124, LOC104094146, LOC104094164, LOC104094223, LOC104094234, LOC104094273, LOC104094295, LOC104094309,
LOC104094317, LOC104094340, LOC104094367, LOC104094382, LOC104094476, LOC104094588, LOC104094625, LOC104094630, LOC104094674, LOC104094676, LOC104094688, LOC104094691, LOC104094703, LOC104094730, LOC104094752, LOC104094768, LOC104094834, LOC104094857, LOC104094859, LOC104094863, LOC104094866, LOC104094895, LOC104094916, LOC104094978, LOC104095036,
LOC104095112, LOC104095130, LOC104095132, LOC104095137, LOC104095205, LOC104095256, LOC104095320, LOC104095359, LOC104095375, LOC104095421, LOC104095458, LOC104095482, LOC104095646, LOC104095648, LOC104095665, LOC104095679, LOC104095748, LOC104095753, LOC104095778, LOC104095806, LOC104095831, LOC104095848, LOC104095929, LOC104095940, LOC104096010,
LOC104096070, LOC104096130, LOC104096163, LOC104096253, LOC104096280, LOC104096426, LOC104096435, LOC104096460, LOC104096476, LOC104096507, LOC104096510, LOC104096524, LOC104096525, LOC104096551, LOC104096552, LOC104096577, LOC104096589, LOC104096659, LOC104096690, LOC104096713, LOC104096767, LOC104096790, LOC104096803, LOC104096832, LOC104096849,
LOC104096934, LOC104097018, LOC104097019, LOC104097053, LOC104097068, LOC104097101, LOC104097105, LOC104097117, LOC104097118, LOC104097119, LOC104097134, LOC104097150, LOC104097178, LOC104097201, LOC104097209, LOC104097212, LOC104097217, LOC104097224, LOC104097265, LOC104097302, LOC104097361, LOC104097372, LOC104097454, LOC104097468, LOC104097514,
LOC104097515, LOC104097532, LOC104097561, LOC104097562, LOC104097564, LOC104097568, LOC104097619, LOC104097620, LOC104097635, LOC104097637, LOC104097647, LOC104097661, LOC104097712, LOC104097714, LOC104097812, LOC104097826, LOC104097870, LOC104097878, LOC104097921, LOC104097961, LOC104097963, LOC104097979, LOC104098045, LOC104098086, LOC104098092,
LOC104098097, LOC104098109, LOC104098230, LOC104098236, LOC104098428, LOC104098435, LOC104098436, LOC104098444, LOC104098462, LOC104098510, LOC104098532, LOC104098555, LOC104098637, LOC104098642, LOC104098644, LOC104098663, LOC104098683, LOC104098687, LOC104098689, LOC104098753, LOC104098765, LOC104098771, LOC104098788, LOC104098855, LOC104098911,
LOC104098947, LOC104098983, LOC104098989, LOC104099013, LOC104099025, LOC104099059, LOC104099094, LOC104099108, LOC104099159, LOC104099168, LOC104099174, LOC104099183, LOC104099201, LOC104099374, LOC104099378, LOC104099381, LOC104099389, LOC104099392, LOC104099408, LOC104099438, LOC104099442, LOC104099444, LOC104099451, LOC104099477, LOC104099494,
LOC104099496, LOC104099525, LOC104099544, LOC104099569, LOC104099597, LOC104099611, LOC104099622, LOC104099624, LOC104099760, LOC104099818, LOC104099839, LOC104099906, LOC104099943, LOC104099976, LOC104099980, LOC104100005, LOC104100042, LOC104100056, LOC104100073, LOC104100081, LOC104100137, LOC104100150, LOC104100165, LOC104100196, LOC104100198,
LOC104100200, LOC104100206, LOC104100272, LOC104100289, LOC104100310, LOC104100328, LOC104100354, LOC104100361, LOC104100365, LOC104100418, LOC104100449, LOC104100458, LOC104100471, LOC104100472, LOC104100586, LOC104100625, LOC104100654, LOC104100729, LOC104100772, LOC104100796, LOC104100815, LOC104100862, LOC104100884, LOC104100886, LOC104100895,
LOC104100941, LOC104100942, LOC104100986, LOC104101083, LOC104101104, LOC104101112, LOC104101174, LOC104101177, LOC104101185, LOC104101189, LOC104101255, LOC104101258, LOC104101265, LOC104101304, LOC104101323, LOC104101336, LOC104101374, LOC104101381, LOC104101399, LOC104101454, LOC104101473, LOC104101508, LOC104101510, LOC104101514, LOC104101552,
LOC104101562, LOC104101564, LOC104101667, LOC104101696, LOC104101697, LOC104101789, LOC104101802, LOC104101819, LOC104101927, LOC104101937, LOC104101950, LOC104102023, LOC104102058, LOC104102060, LOC104102088, LOC104102098, LOC104102138, LOC104102153, LOC104102168, LOC104102204, LOC104102212, LOC104102225, LOC104102250, LOC104102277, LOC104102281,
LOC104102328, LOC104102379, LOC104102383, LOC104102412, LOC104102461, LOC104102477, LOC104102519, LOC104102570, LOC104102589, LOC104102616, LOC104102640, LOC104102706, LOC104102733, LOC104102750, LOC104102804, LOC104102835, LOC104102886, LOC104102889, LOC104102919, LOC104102933, LOC104102947, LOC104102956, LOC104103001, LOC104103026, LOC104103056,
LOC104103087, LOC104103095, LOC104103140, LOC104103176, LOC104103182, LOC104103215, LOC104103233, LOC104103244, LOC104103251, LOC104103273, LOC104103281, LOC104103296, LOC104103303, LOC104103322, LOC104103399, LOC104103430, LOC104103440, LOC104103445, LOC104103478, LOC104103483, LOC104103499, LOC104103581, LOC104103637, LOC104103659, LOC104103671,
LOC104103687, LOC104103690, LOC104103764, LOC104103795, LOC104103826, LOC104103945, LOC104103971, LOC104104014, LOC104104017, LOC104104028, LOC104104091, LOC104104134, LOC104104147, LOC104104159, LOC104104169, LOC104104202, LOC104104232, LOC104104249, LOC104104290, LOC104104309, LOC104104320, LOC104104329, LOC104104333, LOC104104359, LOC104104421,
LOC104104445, LOC104104469, LOC104104494, LOC104104593, LOC104104618, LOC104104642, LOC104104651, LOC104104652, LOC104104719, LOC104104722, LOC104104740, LOC104104781, LOC104104802, LOC104104819, LOC104104871, LOC104104902, LOC104104912, LOC104104917, LOC104105029, LOC104105090, LOC104105104, LOC104105182, LOC104105238, LOC104105257, LOC104105258,
LOC104105309, LOC104105344, LOC104105375, LOC104105444, LOC104105471, LOC104105476, LOC104105480, LOC104105484, LOC104105505, LOC104105515, LOC104105537, LOC104105583, LOC104105622, LOC104105623, LOC104105626, LOC104105681, LOC104105700, LOC104105714, LOC104105748, LOC104105820, LOC104105829, LOC104105840, LOC104105859, LOC104105941, LOC104105946,
LOC104105989, LOC104106032, LOC104106084, LOC104106100, LOC104106189, LOC104106196, LOC104106223, LOC104106247, LOC104106266, LOC104106314, LOC104106320, LOC104106329, LOC104106379, LOC104106418, LOC104106466, LOC104106510, LOC104106518, LOC104106543, LOC104106560, LOC104106563, LOC104106574, LOC104106592, LOC104106647, LOC104106669, LOC104106786,
LOC104106787, LOC104106866, LOC104106900, LOC104106913, LOC104106914, LOC104107095, LOC104107134, LOC104107137, LOC104107142, LOC104107173, LOC104107192, LOC104107240, LOC104107261, LOC104107306, LOC104107309, LOC104107326, LOC104107329, LOC104107356, LOC104107469, LOC104107483, LOC104107548, LOC104107557, LOC104107578, LOC104107581, LOC104107593,
LOC104107636, LOC104107679, LOC104107681, LOC104107701, LOC104107704, LOC104107725, LOC104107726, LOC104107729, LOC104107750, LOC104107756, LOC104107758, LOC104107776, LOC104107778, LOC104107785, LOC104107840, LOC104107854, LOC104107877, LOC104107887, LOC104107921, LOC104107984, LOC104107990, LOC104108003, LOC104108024, LOC104108052, LOC104108058,
LOC104108088, LOC104108106, LOC104108124, LOC104108136, LOC104108185, LOC104108212, LOC104108217, LOC104108218, LOC104108254, LOC104108346, LOC104108377, LOC104108382, LOC104108389, LOC104108397, LOC104108464, LOC104108531, LOC104108558, LOC104108560, LOC104108617, LOC104108618, LOC104108668, LOC104108683, LOC104108688, LOC104108711, LOC104108729,
LOC104108812, LOC104108815, LOC104108868, LOC104108892, LOC104108899, LOC104108951, LOC104108965, LOC104108970, LOC104109030, LOC104109035, LOC104109041, LOC104109058, LOC104109102, LOC104109122, LOC104109123, LOC104109128, LOC104109162, LOC104109179, LOC104109220, LOC104109237, LOC104109238, LOC104109265, LOC104109275, LOC104109392, LOC104109435,
LOC104109442, LOC104109448, LOC104109455, LOC104109471, LOC104109475, LOC104109515, LOC104109519, LOC104109562, LOC104109618, LOC104109650, LOC104109656, LOC104109669, LOC104109707, LOC104109722, LOC104109735, LOC104109737, LOC104109749, LOC104109753, LOC104109754, LOC104109775, LOC104109863, LOC104109952, LOC104109973, LOC104110003, LOC104110053,
LOC104110060, LOC104110062, LOC104110091, LOC104110199, LOC104110202, LOC104110206, LOC104110209, LOC104110273, LOC104110308, LOC104110310, LOC104110318, LOC104110334, LOC104110364, LOC104110464, LOC104110467, LOC104110526, LOC104110543, LOC104110607, LOC104110610, LOC104110643, LOC104110647, LOC104110649, LOC104110696, LOC104110699, LOC104110790,
LOC104110868, LOC104110940, LOC104111031, LOC104111059, LOC104111078, LOC104111093, LOC104111094, LOC104111119, LOC104111198, LOC104111200, LOC104111207, LOC104111216, LOC104111227, LOC104111253, LOC104111372, LOC104111455, LOC104111512, LOC104111565, LOC104111582, LOC104111587, LOC104111595, LOC104111599, LOC104111624, LOC104111693, LOC104111773,
LOC104111784, LOC104111798, LOC104111813, LOC104111863, LOC104111876, LOC104111877, LOC104111908, LOC104111925, LOC104111932, LOC104111934, LOC104111948, LOC104111962, LOC104111986, LOC104112026, LOC104112038, LOC104112137, LOC104112146, LOC104112169, LOC104112176, LOC104112247, LOC104112314, LOC104112321, LOC104112374, LOC104112376, LOC104112454,
LOC104112499, LOC104112500, LOC104112549, LOC104112593, LOC104112750, LOC104112755, LOC104112773, LOC104112781, LOC104112801, LOC104112857, LOC104112948, LOC104113011, LOC104113090, LOC104113094, LOC104113153, LOC104113154, LOC104113156, LOC104113193, LOC104113203, LOC104113271, LOC104113295, LOC104113373, LOC104113511, LOC104113535, LOC104113538,
LOC104113543, LOC104113552, LOC104113572, LOC104113580, LOC104113593, LOC104113595, LOC104113641, LOC104113712, LOC104113723, LOC104113738, LOC104113739, LOC104113743, LOC104113790, LOC104113827, LOC104113839, LOC104113851, LOC104113916, LOC104113925, LOC104114005, LOC104114011, LOC104114019, LOC104114058, LOC104114062, LOC104114090, LOC104114092,
LOC104114145, LOC104114173, LOC104114214, LOC104114215, LOC104114251, LOC104114288, LOC104114305, LOC104114362, LOC104114406, LOC104114458, LOC104114484, LOC104114489, LOC104114499, LOC104114524, LOC104114529, LOC104114608, LOC104114620, LOC104114659, LOC104114750, LOC104114804, LOC104114811, LOC104114816, LOC104114857, LOC104114961, LOC104115041,
LOC104115065, LOC104115068, LOC104115091, LOC104115104, LOC104115144, LOC104115161, LOC104115177, LOC104115219, LOC104115223, LOC104115225, LOC104115255, LOC104115514, LOC104115521, LOC104115549, LOC104115683, LOC104115686, LOC104115688, LOC104115734, LOC104115741, LOC104115745, LOC104115750, LOC104115763, LOC104115790, LOC104115796, LOC104115876,
LOC104115914, LOC104115983, LOC104115988, LOC104116042, LOC104116063, LOC104116086, LOC104116103, LOC104116138, LOC104116201, LOC104116213, LOC104116214, LOC104116315, LOC104116316, LOC104116407, LOC104116468, LOC104116472, LOC104116505, LOC104116512, LOC104116527, LOC104116536, LOC104116580, LOC104116636, LOC104116660, LOC104116744, LOC104116749,
LOC104116772, LOC104116820, LOC104116901, LOC104116911, LOC104116919, LOC104116927, LOC104116939, LOC104116971, LOC104116994, LOC104117000, LOC104117022, LOC104117028, LOC104117052, LOC104117078, LOC104117079, LOC104117093, LOC104117119, LOC104117135, LOC104117210, LOC104117232, LOC104117265, LOC104117301, LOC104117394, LOC104117399, LOC104117420,
LOC104117444, LOC104117464, LOC104117483, LOC104117540, LOC104117556, LOC104117557, LOC104117578, LOC104117586, LOC104117620, LOC104117644, LOC104117691, LOC104117748, LOC104117768, LOC104117804, LOC104117820, LOC104117845, LOC104117897, LOC104117950, LOC104117966, LOC104118006, LOC104118027, LOC104118030, LOC104118115, LOC104118202, LOC104118206,
LOC104118247, LOC104118256, LOC104118258, LOC104118263, LOC104118279, LOC104118292, LOC104118387, LOC104118398, LOC104118402, LOC104118462, LOC104118471, LOC104118646, LOC104118650, LOC104118657, LOC104118683, LOC104118688, LOC104118706, LOC104118739, LOC104118753, LOC104118798, LOC104118806, LOC104118835, LOC104118836, LOC104118865, LOC104118918,
LOC104118961, LOC104118974, LOC104118990, LOC104119043, LOC104119184, LOC104119213, LOC104119255, LOC104119284, LOC104119331, LOC104119334, LOC104119427, LOC104119458, LOC104119518, LOC104119554, LOC104119555, LOC104119588, LOC104119687, LOC104119767, LOC104119777, LOC104119828, LOC104119854, LOC104119856, LOC104119879, LOC104119880, LOC104119912,
LOC104119920, LOC104119926, LOC104119948, LOC104119960, LOC104119982, LOC104120053, LOC104120101, LOC104120109, LOC104120202, LOC104120203, LOC104120210, LOC104120215, LOC104120245, LOC104120287, LOC104120288, LOC104120291, LOC104120309, LOC104120380, LOC104120390, LOC104120393, LOC104120421, LOC104120425, LOC104120428, LOC104120448, LOC104120467,
LOC104120489, LOC104120496, LOC104120509, LOC104120542, LOC104120549, LOC104120600, LOC104120621, LOC104120702, LOC104120815, LOC104120833, LOC104120862, LOC104120875, LOC104120881, LOC104120922, LOC104120948, LOC104120971, LOC104120989, LOC104120993, LOC104121078, LOC104121103, LOC104121114, LOC104121124, LOC104121144, LOC104121156, LOC104121161,
LOC104121175, LOC104121223, LOC104121228, LOC104121239, LOC104121314, LOC104121351, LOC104121447, LOC104121449, LOC104121500, LOC104121522, LOC104121524, LOC104121631, NitoCp084, NitoCp105, psbC, psbT, rrn16, rrn23, TRNAG-UCC, TRNAK-CUU, TRNAK-UUU, TRNAL-AAG, TRNAL-UAG, TRNAM-CAU, TRNAN-GUU,
TRNAP-AGG, TRNAQ-UUG, TRNAR-CCG, TRNAR-UCG, TRNAS-AGA, TRNAS-CGA, TRNAV-AAC, TRNAY-GUA
